Organism: Actinokineospora auranticolor. Proteins placed by automatic annotation (unreviewed entries).

Sub-pathway: isocitrate from oxaloacetate
Step 1 of 2: citrate synthase (unknown stereospecificity) (EC 2.3.3.16); citrate (Si)-synthase (EC 2.3.3.1). Genes: CLV40_102397 (A0A2S6GZ05)
  oxaloacetate + acetyl-CoA + H2O = citrate + CoA + H(+) [RHEA:16845]
Step 2 of 2: aconitate hydratase (EC 4.2.1.3). Genes: CLV40_109283 (A0A2S6GNT9)
  citrate = D-threo-isocitrate [RHEA:10336]

Sub-pathway: succinyl-CoA from 2-oxoglutarate (dehydrogenase route)
Step 1 of 1: dihydrolipoyllysine-residue succinyltransferase (EC 2.3.1.61); oxoglutarate dehydrogenase (succinyl-transferring) (EC 1.2.4.2). Genes: CLV40_103509 (A0A2S6GXF1)
  N(6)-[(R)-dihydrolipoyl]-L-lysyl-[protein] + succinyl-CoA = N(6)-[(R)-S(8)-succinyldihydrolipoyl]-L-lysyl-[protein] + CoA [RHEA:15213]
  N(6)-[(R)-lipoyl]-L-lysyl-[protein] + 2-oxoglutarate + H(+) = N(6)-[(R)-S(8)-succinyldihydrolipoyl]-L-lysyl-[protein] + CO2 [RHEA:12188]

Sub-pathway: succinate from succinyl-CoA (ligase route)
Step 1 of 1: succinate--CoA ligase (ADP-forming) (EC 6.2.1.5); succinate--CoA ligase (GDP-forming) (EC 6.2.1.4). Genes: sucD (CLV40_103257, A0A2S6GWS2), sucC (CLV40_103256, A0A2S6GWS8)
  succinate + ATP + CoA = succinyl-CoA + ADP + phosphate [RHEA:17661]
  GTP + succinate + CoA = succinyl-CoA + GDP + phosphate [RHEA:22120]

Sub-pathway: fumarate from succinate (eukaryal route)
Step 1 of 1: succinate dehydrogenase (EC 1.3.5.1). Genes: CLV40_103310 (A0A2S6GX07)
  a quinone + succinate = fumarate + a quinol [RHEA:40523]

Sub-pathway: (S)-malate from fumarate
Step 1 of 1: fumarate hydratase (EC 4.2.1.2). Genes: fumC (CLV40_102147, A0A2S6GYJ6)
  (S)-malate = fumarate + H2O [RHEA:12460]

Not placed at a step:
Other members. Genes: CLV40_102409 (A0A2S6GZ34)

Pathway: tricarboxylic acid cycle (carbohydrate metabolism) in Actinokineospora auranticolor.
